EMBL GEMs Lactobacillus ginsenosidimutans EMML 3041: Transport
Organism: Lactobacillus ginsenosidimutans EMML 3041
86 reactions and 77 genes.
The model file names no subsystems; reactions are grouped by the subsystem or pathway that their identifiers have in BiGG, VMH, KEGG or MetaCyc, so a group may be only a fragment of its pathway.

1. 2  hydroxymethyl phenol transport inout via proton symport (2HXMPt6)
   H+ [extracellular space] + 2 Hydroxymethyl phenol [extracellular space] ⇌ H+ [cytosol] + 2 Hydroxymethyl phenol [cytosol]

2. 2 Phosphoglycolate transport inout via proton symport (2PGLYCt6)
   H+ [extracellular space] + 2-Phosphoglycolate [extracellular space] ⇌ 2-Phosphoglycolate [cytosol] + H+ [cytosol]

3. L arabinitol transport via passive diffusion (ABTt_1)
   L Arabinitol [extracellular space] ⇌ L Arabinitol [cytosol]

4. L-arabinose transport via proton symport (ARBt2r)
   L-Arabinose [extracellular space] + H+ [extracellular space] ⇌ L-Arabinose [cytosol] + H+ [cytosol]
   Genes: WP_048705023.1

5. Arbutin transport via PEPPyr PTS (ARBTpts)
   Phosphoenolpyruvate [cytosol] + Arbutin [extracellular space] → Arbutin 6-phosphate [cytosol] + Pyruvate [cytosol]
   Genes: WP_048703047.1 and WP_048705995.1 and WP_048705997.1

6. L aspartate reversible transport via proton symport (ASPt2r)
   L-Aspartate [extracellular space] + H+ [extracellular space] ⇌ L-Aspartate [cytosol] + H+ [cytosol]
   Genes: WP_048705704.1

7. Calcium efflux  via ABC system (CA2abc1), EC 3.6.3, 3.6.3.8
   ATP [cytosol] + Calcium [cytosol] + H2O [cytosol] → ADP [cytosol] + H+ [cytosol] + Phosphate [cytosol] + Calcium [extracellular space]
   Genes: WP_048705945.1

8. Cadmium transport out via ABC system (CD2abc1), EC 3.6.3.46
   ATP [cytosol] + Cadmium [cytosol] + H2O [cytosol] → ADP [cytosol] + H+ [cytosol] + Phosphate [cytosol] + Cadmium [extracellular space]
   Genes: WP_048703658.1 or WP_048704868.1

9. Cadminum transport out via antiport (CD2t4)
   Cadmium [cytosol] + H+ [extracellular space] + Potassium [extracellular space] → H+ [cytosol] + Potassium [cytosol] + Cadmium [extracellular space]
   Genes: WP_048704001.1

10. Choline transport via ABC system (CHLabc)
   ATP [cytosol] + H2O [cytosol] + Choline [extracellular space] → ADP [cytosol] + Choline [cytosol] + H+ [cytosol] + Phosphate [cytosol]
   Genes: (WP_048702502.1 and WP_048706291.1) or (WP_048705660.1 and WP_048705662.1 and WP_048705663.1 and WP_048705665.1)

11. Choline sulfate transport in via ABC system (CHOLSabc_1)
   ATP [cytosol] + H2O [cytosol] + Choline sulfate [extracellular space] → ADP [cytosol] + H+ [cytosol] + Phosphate [cytosol] + Choline sulfate [cytosol]
   Genes: WP_048705660.1 and WP_048705662.1 and WP_048705663.1 and WP_048705665.1

12. Cobalt transport via ABC system (COabc)
   ATP [cytosol] + H2O [cytosol] + Co2+ [extracellular space] → ADP [cytosol] + Co2+ [cytosol] + H+ [cytosol] + Phosphate [cytosol]
   Genes: WP_048704037.1 and WP_048704039.1 and WP_048706381.1

13. COAt
   CoA [extracellular space] ⇌ CoA [cytosol]

14. L-carnitine transport via ABC system (CRNabc)
   ATP [cytosol] + H2O [cytosol] + L-Carnitine [extracellular space] → ADP [cytosol] + L-Carnitine [cytosol] + H+ [cytosol] + Phosphate [cytosol]
   Genes: (WP_048702502.1 and WP_048706291.1) or (WP_048705660.1 and WP_048705662.1 and WP_048705663.1 and WP_048705665.1)

15. D-alanine transport via proton symport (DALAt2r)
   D-Alanine [extracellular space] + H+ [extracellular space] ⇌ D-Alanine [cytosol] + H+ [cytosol]
   Genes: WP_048705418.1 or WP_048706250.1

16. Dodecanoate transport via proton symport (DDCAt2pp)
   Dodecanoate (n-C12:0) [periplasm] + H+ [periplasm] → Dodecanoate (n-C12:0) [cytosol] + H+ [cytosol]

17. Dextrin transport in via proton symport (DEXTRINt2)
   H+ [extracellular space] + Dextrin [extracellular space] → H+ [cytosol] + Dextrin [cytosol]

18. Dipeptide transport via ABC system  cgly (DIPEPabc15)
   ATP [cytosol] + H2O [cytosol] + Cys-Gly [extracellular space] → ADP [cytosol] + Cys-Gly [cytosol] + H+ [cytosol] + Phosphate [cytosol]
   Genes: WP_048704979.1 and WP_048704980.1 and WP_048704982.1 and WP_048704984.1

19. D-serine transport via proton symport (DSERt2)
   H+ [extracellular space] + D-Serine [extracellular space] ⇌ H+ [cytosol] + D-Serine [cytosol]
   Genes: WP_048705418.1 or WP_048706250.1

20. Iron (II) transport via ABC system (FE2abc)
   ATP [cytosol] + H2O [cytosol] + Fe2+ [extracellular space] → ADP [cytosol] + Fe2+ [cytosol] + H+ [cytosol] + Phosphate [cytosol]
   Genes: WP_048705335.1

21. Iron (III) transport via ABC system (FE3abc), EC 3.6.3.30
   ATP [cytosol] + H2O [cytosol] + Fe3+ [extracellular space] → ADP [cytosol] + Fe3+ [cytosol] + H+ [cytosol] + Phosphate [cytosol]
   Genes: (WP_048705460.1 and WP_048705464.1 and WP_048706115.1) or (WP_048705460.1 and WP_048705464.1 and WP_083988305.1)

22. D-fructose transport via PEP:Pyr PTS (FRUpts)
   Phosphoenolpyruvate [cytosol] + D-Fructose [extracellular space] → D-Fructose 1-phosphate [cytosol] + Pyruvate [cytosol]
   Genes: WP_048702936.1 or (WP_048702936.1 and WP_048705995.1 and WP_048705997.1)

23. D galactose transport in via proton symport (GALt2)
   D-Galactose [extracellular space] + H+ [extracellular space] → D-Galactose [cytosol] + H+ [cytosol]
   Genes: WP_083988288.1

24. Galactitol transport via PEP:Pyr PTS (GALTpts)
   Phosphoenolpyruvate [cytosol] + Galactitol [extracellular space] → Galactitol 1-phosphate [cytosol] + Pyruvate [cytosol]

25. D-glucosamine transport via PEP:Pyr PTS (GAMpts)
   Phosphoenolpyruvate [cytosol] + D-Glucosamine [extracellular space] → D-Glucosamine 6-phosphate [cytosol] + Pyruvate [cytosol]
   Genes: WP_048703047.1 and WP_048705995.1 and WP_048705997.1

26. Gamma butyrobetaine transport in via ABC system (GBBTNabc)
   ATP [cytosol] + H2O [cytosol] + Gamma-butyrobetaine [extracellular space] → ADP [cytosol] + Gamma-butyrobetaine [cytosol] + H+ [cytosol] + Phosphate [cytosol]
   Genes: WP_048705660.1 and WP_048705662.1 and WP_048705663.1 and WP_048705665.1

27. D gluconate transport via proton symport (GLCNt2ir)
   H+ [extracellular space] + D Gluconate [extracellular space] → H+ [cytosol] + D Gluconate [cytosol]
   Genes: WP_048705787.1

28. D-gluconate transport via proton symport, reversible (GLCNt2r)
   D-Gluconate [extracellular space] + H+ [extracellular space] ⇌ D-Gluconate [cytosol] + H+ [cytosol]
   Genes: WP_048705787.1

29. D-glucose transport via PEP:Pyr PTS (GLCpts)
   Phosphoenolpyruvate [cytosol] + D-Glucose [extracellular space] → D-Glucose 6-phosphate [cytosol] + Pyruvate [cytosol]
   Genes: WP_048703047.1 or (WP_048703047.1 and WP_048705995.1 and WP_048705997.1)

30. L-glutamine transport via ABC system (GLNabc), EC 3.6.3.21
   ATP [cytosol] + H2O [cytosol] + L-Glutamine [extracellular space] → ADP [cytosol] + L-Glutamine [cytosol] + H+ [cytosol] + Phosphate [cytosol]
   Genes: (WP_048705953.1 and WP_048705955.1 and WP_048705957.1) or (WP_048704945.1 and WP_048704947.1 and WP_048704949.1 and WP_048704951.1)

31. Glucan transport via ATP transporter (GLUCAN2abc)
   ATP [cytosol] + H2O [cytosol] + Beta-1,3/1,4-glucan (Barley, n=6, Glc beta1->3,4 Glc) [extracellular space] → ADP [cytosol] + H+ [cytosol] + Phosphate [cytosol] + Beta-1,3/1,4-glucan (Barley, n=6, Glc beta1->3,4 Glc) [cytosol]

32. Glucan transport via ATP transporter (GLUCANabc)
   ATP [cytosol] + H2O [cytosol] + Beta-1,3/1,4-glucan (Barley, n=4, Glc beta1->3,4 Glc) [extracellular space] → ADP [cytosol] + H+ [cytosol] + Phosphate [cytosol] + Beta-1,3/1,4-glucan (Barley, n=4, Glc beta1->3,4 Glc) [cytosol]

33. L glutamate transport via proton symport  reversible (GLUt2r)
   L-Glutamate [extracellular space] + H+ [extracellular space] ⇌ L-Glutamate [cytosol] + H+ [cytosol]
   Genes: WP_048705704.1

34. Na+/glutamate symport (GLUt4)
   L-Glutamate [extracellular space] + Sodium [extracellular space] → L-Glutamate [cytosol] + Sodium [cytosol]
   Genes: WP_048705704.1

35. Glycine betaine transport via ABC system (GLYBabc)
   ATP [cytosol] + H2O [cytosol] + Glycine betaine [extracellular space] → ADP [cytosol] + Glycine betaine [cytosol] + H+ [cytosol] + Phosphate [cytosol]
   Genes: (WP_048702502.1 and WP_048706291.1) or (WP_048704283.1 and WP_048704285.1 and WP_083988333.1) or (WP_048705660.1 and WP_048705662.1 and WP_048705663.1 and WP_048705665.1)

36. Glycine betaine transport via proton symport, reversible (GLYBt2r)
   Glycine betaine [extracellular space] + H+ [extracellular space] ⇌ Glycine betaine [cytosol] + H+ [cytosol]

37. Sn-Glycerol 3-phosphate transport via ABC system (GLYC3Pabc), EC 3.6.3.20
   ATP [cytosol] + H2O [cytosol] + Glycerol 3-phosphate [extracellular space] → ADP [cytosol] + Glycerol 3-phosphate [cytosol] + H+ [cytosol] + Phosphate [cytosol]
   Genes: WP_048705675.1 and WP_048705677.1 and WP_048705678.1

38. Glycerol-3-phosphate : phosphate antiporter (GLYC3Pt6)
   Phosphate [cytosol] + Glycerol 3-phosphate [extracellular space] → Glycerol 3-phosphate [cytosol] + Phosphate [extracellular space]
   Genes: WP_048704583.1

39. Glycerol transport via uniport (facilitated diffusion) (GLYCt1)
   Glycerol [extracellular space] → Glycerol [cytosol]
   Genes: WP_048705823.1

40. Hexadecanoate transport via proton symport (HDCAt2pp)
   H+ [periplasm] + Hexadecanoate (n-C16:0) [periplasm] → H+ [cytosol] + Hexadecanoate (n-C16:0) [cytosol]
   Genes: WP_048702927.1

41. L histidine reversible transport via proton symport (HISt2r)
   H+ [extracellular space] + L-Histidine [extracellular space] ⇌ H+ [cytosol] + L-Histidine [cytosol]
   Genes: WP_048706497.1

42. Ydroxyphenylacetate transport in via proton symporter (HPACt2r)
   H+ [extracellular space] + 4-Hydroxyphenylacetate [extracellular space] ⇌ H+ [cytosol] + 4-Hydroxyphenylacetate [cytosol]

43. Hydroquinone transport inout via proton symport (HQNt6)
   H+ [extracellular space] + Hydroquinone [extracellular space] ⇌ H+ [cytosol] + Hydroquinone [cytosol]

44. L isoleucine reversible transport via proton symport (ILEt2r)
   H+ [extracellular space] + L-Isoleucine [extracellular space] ⇌ H+ [cytosol] + L-Isoleucine [cytosol]
   Genes: WP_048705971.1

45. Inositol transport in via proton symport (INSTt2)
   H+ [extracellular space] + Myo-Inositol [extracellular space] ⇌ H+ [cytosol] + Myo-Inositol [cytosol]
   Genes: WP_048706534.1

46. L leucine reversible transport via proton symport (LEUt2r)
   H+ [extracellular space] + L-Leucine [extracellular space] ⇌ H+ [cytosol] + L-Leucine [cytosol]
   Genes: WP_048705971.1

47. Laminoribiose transport via ABC-transporter (LMN2abc)
   ATP [cytosol] + H2O [cytosol] + Laminaribiose [extracellular space] → ADP [cytosol] + H+ [cytosol] + Phosphate [cytosol] + Laminaribiose [cytosol]

48. MALTHPabc
   ATP [cytosol] + H2O [cytosol] + Maltoheptaose [extracellular space] → ADP [cytosol] + H+ [cytosol] + Maltoheptaose [cytosol] + Phosphate [cytosol]

49. Maltotriose transport via ABC system (MALTTRabc), EC 3.6.3
   ATP [cytosol] + H2O [cytosol] + Maltotriose [extracellular space] → ADP [cytosol] + H+ [cytosol] + Maltotriose [cytosol] + Phosphate [cytosol]

50. L-methionine transport via ABC system (METabc)
   ATP [cytosol] + H2O [cytosol] + L-Methionine [extracellular space] → ADP [cytosol] + H+ [cytosol] + L-Methionine [cytosol] + Phosphate [cytosol]
   Genes: (WP_048702395.1 and WP_048702396.1 and WP_048702397.1) or (WP_048702395.1 and WP_048702396.1 and WP_048706021.1)

51. L methionine S oxide transport via ABC system (METSabc)
   ATP [cytosol] + H2O [cytosol] + L Methionine S oxide [extracellular space] → ADP [cytosol] + H+ [cytosol] + Phosphate [cytosol] + L Methionine S oxide [cytosol]
   Genes: WP_048702395.1 and WP_048702396.1 and WP_048706021.1

52. L methionine R oxide transport via ABC system (METSRabc)
   ATP [cytosol] + H2O [cytosol] + L methionine R oxide [extracellular space] → ADP [cytosol] + H+ [cytosol] + Phosphate [cytosol] + L methionine R oxide [cytosol]
   Genes: WP_048702395.1 and WP_048702396.1 and WP_048706021.1

53. Magnesium transport via ABC system (MG2abc), EC 3.6.3.2
   ATP [cytosol] + H2O [cytosol] + Magnesium [extracellular space] → ADP [cytosol] + H+ [cytosol] + Magnesium [cytosol] + Phosphate [cytosol]
   Genes: WP_048703112.1

54. Magnesium transport in/out via permease (no H+) (MGt5)
   Magnesium [extracellular space] → Magnesium [cytosol]
   Genes: WP_048706037.1

55. Mannitol transport via PEP:Pyr PTS (MNLpts)
   Phosphoenolpyruvate [cytosol] + D-Mannitol [extracellular space] → D-Mannitol 1-phosphate [cytosol] + Pyruvate [cytosol]
   Genes: WP_048705995.1 and WP_048705997.1 and WP_048706196.1

56. Manganese transport in via proton symport (MNt2)
   H+ [extracellular space] + Mn2+ [extracellular space] → H+ [cytosol] + Mn2+ [cytosol]
   Genes: WP_048702425.1

57. Methanesulfonate transport via ABC system (MSO3abc)
   ATP [cytosol] + H2O [cytosol] + Methanesulfonate [extracellular space] → ADP [cytosol] + H+ [cytosol] + Methanesulfonate [cytosol] + Phosphate [cytosol]

58. Sodium proton antiporter (H:NA is 2) (NAt3_2)
   Sodium [cytosol] + 2 H+ [extracellular space] → 2 H+ [cytosol] + Sodium [extracellular space]
   Genes: WP_048705495.1 or WP_048706116.1

59. Nitrite transport out via proton antiport (NO2t3)
   Nitrite [cytosol] + H+ [extracellular space] → H+ [cytosol] + Nitrite [extracellular space]
   Genes: WP_048705467.1

60. Nitrate transport in via nitrite antiport (NO3t7)
   Nitrite [cytosol] + Nitrate [extracellular space] → Nitrate [cytosol] + Nitrite [extracellular space]
   Genes: WP_048705467.1

61. Octadecanoate transport via proton symport (OCDCAt2pp)
   H+ [periplasm] + Octadecanoate (n-C18:0) [periplasm] → H+ [cytosol] + Octadecanoate (n-C18:0) [cytosol]

62. Octadecenoate transport via proton symport (OCDCEAt2pp)
   H+ [periplasm] + Octadecenoate (n-C18:1) [periplasm] → H+ [cytosol] + Octadecenoate (n-C18:1) [cytosol]

63. L phenylalanine reversible transport via proton symport (PHEt2r)
   H+ [extracellular space] + L-Phenylalanine [extracellular space] ⇌ H+ [cytosol] + L-Phenylalanine [cytosol]

64. Phosphate transport via ABC system (PIabc), EC 3.6.3.27
   ATP [cytosol] + H2O [cytosol] + Phosphate [extracellular space] → ADP [cytosol] + H+ [cytosol] + 2 Phosphate [cytosol]
   Genes: WP_048704887.1 or WP_048706092.1 or (WP_048704891.1 and WP_048706086.1 and WP_048706088.1 and WP_048706092.1)

65. L-proline transport via ABC system (PROabc)
   ATP [cytosol] + H2O [cytosol] + L-Proline [extracellular space] → ADP [cytosol] + H+ [cytosol] + Phosphate [cytosol] + L-Proline [cytosol]
   Genes: (WP_048702502.1 and WP_048706291.1) or (WP_048705660.1 and WP_048705662.1 and WP_048705663.1 and WP_048705665.1)

66. Raffinose transport in via proton symport (RAFFINt2)
   H+ [extracellular space] + Raffinose [extracellular space] → H+ [cytosol] + Raffinose [cytosol]

67. D-ribose transport via ABC system (RIBabc), EC 3.6.3.17
   ATP [cytosol] + H2O [cytosol] + D-Ribose [extracellular space] → ADP [cytosol] + H+ [cytosol] + Phosphate [cytosol] + D-Ribose [cytosol]
   Genes: WP_048703039.1 and WP_048705851.1

68. Riboflavin transport in via proton symport (RIBFLVt2)
   H+ [extracellular space] + Riboflavin [extracellular space] → H+ [cytosol] + Riboflavin [cytosol]
   Genes: WP_048702981.1

69. Salicin transport via PEP:Pyr PTS (SALCpts)
   Phosphoenolpyruvate [cytosol] + Salicin [extracellular space] → Pyruvate [cytosol] + Salicin 6-phosphate [cytosol]
   Genes: WP_048703047.1 and WP_048705995.1 and WP_048705997.1

70. L serine reversible transport via proton symport (SERt2r)
   H+ [extracellular space] + L-Serine [extracellular space] ⇌ H+ [cytosol] + L-Serine [cytosol]
   Genes: WP_048705418.1 or WP_048706250.1

71. Spermidine transport via ABC system (SPMDabc), EC 3.6.3.31
   ATP [cytosol] + H2O [cytosol] + Spermidine [extracellular space] → ADP [cytosol] + H+ [cytosol] + Phosphate [cytosol] + Spermidine [cytosol]

72. Sulfur diffusion (St)
   Sulfur [extracellular space] ⇌ Sulfur [cytosol]
   Genes: none (spontaneous)

73. Sucrose transport via PEP:Pyr PTS (SUCpts)
   Phosphoenolpyruvate [cytosol] + Sucrose [extracellular space] → Pyruvate [cytosol] + Sucrose 6-phosphate [cytosol]
   Genes: WP_048702503.1 or (WP_048703052.1 and WP_048705995.1 and WP_048705997.1)

74. Trehalose transport via PEP:Pyr PTS (TREpts), EC 2.7.1.69
   Phosphoenolpyruvate [cytosol] + Trehalose [extracellular space] → Pyruvate [cytosol] + Alpha,alpha'-Trehalose 6-phosphate [cytosol]
   Genes: WP_048702503.1 or (WP_048702503.1 and WP_048705995.1 and WP_048705997.1)

75. Tetradecanoate transport via proton symport (TTDCAt2pp)
   H+ [periplasm] + Tetradecanoate (n-C14:0) [periplasm] → H+ [cytosol] + Tetradecanoate (n-C14:0) [cytosol]

76. Uracil transport in via proton symport (URAt2)
   H+ [extracellular space] + Uracil [extracellular space] → H+ [cytosol] + Uracil [cytosol]
   Genes: WP_048705650.1

77. Urate permease (URATEt_1)
   H+ [extracellular space] + Urate [extracellular space] ⇌ H+ [cytosol] + Urate [cytosol]
   Genes: WP_048705642.1

78. L valine reversible transport via proton symport (VALt2r)
   H+ [extracellular space] + L-Valine [extracellular space] ⇌ H+ [cytosol] + L-Valine [cytosol]
   Genes: WP_048705971.1

79. Xanthine transport in via proton symport (XANt2)
   H+ [extracellular space] + Xanthine [extracellular space] → H+ [cytosol] + Xanthine [cytosol]
   Genes: WP_048705642.1

80. Xylotriose ABC transport (XYL3abc)
   ATP [cytosol] + H2O [cytosol] + Xylotriose [extracellular space] → ADP [cytosol] + H+ [cytosol] + Phosphate [cytosol] + Xylotriose [cytosol]

81. Xylobiose ABC transport (XYLBabc)
   ATP [cytosol] + H2O [cytosol] + Xylobiose [extracellular space] → ADP [cytosol] + H+ [cytosol] + Phosphate [cytosol] + Xylobiose [cytosol]

82. D-xylose transport in via proton symport (XYLt2)
   H+ [extracellular space] + D-Xylose [extracellular space] → H+ [cytosol] + D-Xylose [cytosol]
   Genes: WP_048702543.1

83. Citrate transport in via Zn complex (CITt15)
   Citrate [extracellular space] + H+ [extracellular space] + Zinc [extracellular space] → Citrate [cytosol] + H+ [cytosol] + Zinc [cytosol]

84. Zinc transport out via antiport (ZN2t4)
   Zinc [cytosol] + H+ [extracellular space] + Potassium [extracellular space] → H+ [cytosol] + Potassium [cytosol] + Zinc [extracellular space]
   Genes: WP_048704001.1

85. Copper transport via ABC system (Cuabc), EC 3.6.3.4
   ATP [cytosol] + H2O [cytosol] + Cu2+ [extracellular space] → ADP [cytosol] + Cu2+ [cytosol] + H+ [cytosol] + Phosphate [cytosol]

86. Copper export via ATPase (Cut1), EC 3.6.3.4
   ATP [cytosol] + Cu2+ [cytosol] + H2O [cytosol] → ADP [cytosol] + H+ [cytosol] + Phosphate [cytosol] + Cu2+ [extracellular space]
   Genes: WP_048705190.1 or WP_048706003.1